Organism: Stappia indica. Proteins placed by automatic annotation (unreviewed entries).

Sub-pathway: GMP from XMP (L-Gln route)
Step 1 of 1: GMP synthase (glutamine-hydrolyzing) (EC 6.3.5.2). Genes: guaA (SAMN05421512_112146, A0A285TK06)
  XMP + L-glutamine + ATP + H2O = GMP + L-glutamate + AMP + diphosphate + 2 H(+) [RHEA:11680]

Pathway: GMP biosynthesis (purine metabolism) in Stappia indica.
